# Amino acid metabolism > biosynthesis > aspartate family > aspartate-derived amino acids > aspartate-semialdehyde dehydrogenase

Organism: Chondrus crispus
Source: MapMan bin assignment (Mercator4 X4, Ensembl Plants 39)

Genes assigned to this bin (1):
- CHC_T00009423001 (aspartate-semialdehyde dehydrogenase (AsA dehydrogenase))

Identifier: 4.1.2.2.2
Parent bin: Amino acid metabolism > biosynthesis > aspartate family > aspartate-derived amino acids
